Nucleotide excision repair - Tepidimonas taiwanensis
KEGG pathway ttw03420
Organism: Tepidimonas taiwanensis (Prokaryotes > Bacteria > Betaproteobacteria > Tepidimonas)
Genes are placed on KEGG's reference pathway by orthology. The organism may not use every step.
Class: Genetic Information Processing > Replication and repair

## Genes
- mfd (LCC91_04420): transcription-repair coupling factor [K03723; EC 5.6.2.4]
- uvrA (LCC91_00960): excinuclease ABC subunit UvrA [K03701]
- uvrA (LCC91_13230): excinuclease ABC subunit UvrA [K03701]
- uvrB (LCC91_05490): excinuclease ABC subunit UvrB [K03702]
- uvrC (LCC91_03180): excinuclease ABC subunit UvrC [K03703]
- LCC91_06370: UvrD-helicase domain-containing protein [K03657; EC 5.6.2.4]
- polA (LCC91_06340): DNA polymerase I [K02335; EC 2.7.7.7]
- ligA (LCC91_05035): NAD-dependent DNA ligase LigA [K01972; EC 6.5.1.2]
